A KEGG organism pathway
Organism: Otolemur garnettii (small-eared galago) (Eukaryotes > Animals > Mammals > Primates)
Projected from a reference pathway through KEGG orthologs, so not all of it need apply to this organism.

## Interactions and regulation (reference wiring, genes placed by orthology)
* ELF1/ELF2/ELF4 induces expression of CASP7.
* PRDX4/PRDX2 inhibits XIAP.
* XIAP inhibits CASP7 and TRAF4.
* CASP7 inhibits BTF3, LMNB2/LMNB1, EIF5 and PARP1.
* TRAF4 activates MAP3K5.
* MAP3K5 indirectly activates MAPK9/MAPK10/MAPK8.
* MAPK9/MAPK10/MAPK8 activates JUN by phosphorylation.
* JUN induces expression of DUSP10.
* DUSP10 inhibits MAPK9/MAPK10/MAPK8.
* EIF2AK3 activates ATF4.
* ATF4 inhibits and represses expression of XIAP.
* HTRA2 inhibits XIAP.
* CASP8 activates CASP7.
* EGFR activates KRAS.
* KRAS activates BRAF.
* BRAF activates MAPK1/MAPK3.
* The complex of STK3 + SAV1 + LATS1/LATS2 inhibits and represses expression of XIAP.
* ATM activates TP63.
* ATR activates TP63.
* TRAF6 activates the complex of TAB2 + MAP3K7.
* MAP3K7 activates MAP2K7 by phosphorylation.
* MAP2K7 activates MAPK9/MAPK10/MAPK8 by phosphorylation.

## Genes
* BTF3 (100951426): transcription factor BTF3 [K01527]
* APAF1 (100959812): apoptotic protease-activating factor 1 [K02084]
* BOK (100946968): Bcl-2-related ovarian killer protein [K02561]
* TRAF6 (100945817): TNF receptor-associated factor 6 [K03175; EC 2.3.2.27]
* EIF5 (100949615): translation initiation factor 5 [K03262]
* PRDX4 (100941144): peroxiredoxin-4 isoform X1 [K03386; EC 1.11.1.24]
* PRDX2 (100944654): peroxiredoxin-2 [K03386; EC 1.11.1.24]
* EGFR (100950302): epidermal growth factor receptor isoform X1 [K04361; EC 2.7.10.1]
* BRAF (100955336): serine/threonine-protein kinase B-raf isoform X1 [K04365; EC 2.7.11.1]
* MAPK1 (100951533): mitogen-activated protein kinase 1 [K04371; EC 2.7.11.24]
* MAPK3 (100957343): mitogen-activated protein kinase 3 [K04371; EC 2.7.11.24]
* ATF4 (100940993): cyclic AMP-dependent transcription factor ATF-4 [K04374]
* CASP7 (100942180): caspase-7 [K04397; EC 3.4.22.60]
* CASP8 (100965468): caspase-8 isoform X1 [K04398; EC 3.4.22.61]
* TAB2 (100955970): TGF-beta-activated kinase 1 and MAP3K7-binding protein 2 [K04404]
* STK3 (100964932): serine/threonine-protein kinase 3 [K04412]
* MAP3K5 (100943232): mitogen-activated protein kinase kinase kinase 5 isoform X1 [K04426; EC 2.7.11.25]
* MAP3K7 (100962907): mitogen-activated protein kinase kinase kinase 7 isoform X1 [K04427; EC 2.7.11.25]
* MAP2K7 (100966900): dual specificity mitogen-activated protein kinase kinase 7 isoform X4 [K04431; EC 2.7.12.2]
* MAPK9 (100957169): mitogen-activated protein kinase 9 isoform X1 [K04440; EC 2.7.11.24]
* MAPK10 (100960275): mitogen-activated protein kinase 10 isoform X1 [K04440; EC 2.7.11.24]
* MAPK8 (100967053): mitogen-activated protein kinase 8 isoform X1 [K04440; EC 2.7.11.24]
* JUN (100965098): transcription factor AP-1 [K04448]
* XIAP (100951522): E3 ubiquitin-protein ligase XIAP [K04725; EC 2.3.2.27]
* AIFM1 (100940431): apoptosis-inducing factor 1, mitochondrial isoform X1 [K04727; EC 1.-.-.-]
* ATM (100947578): serine-protein kinase ATM [K04728; EC 2.7.11.1]
* TSPO (100949626): translocator protein [K05770]
* MFN2 (100962687): mitofusin-2 [K06030; EC 3.6.5.-]
* ATR (100949565): serine/threonine-protein kinase ATR [K06640; EC 2.7.11.1]
* LMNB2 (100946614): lamin-B2 [K07611]
* LMNB1 (100964928): lamin-B1 [K07611]
* KRAS (100953050): GTPase KRas isoform X3 [K07827]
* RHOT1 (100963331): mitochondrial Rho GTPase 1 [K07870; EC 3.6.5.-]
* HTRA2 (100965412): serine protease HTRA2, mitochondrial [K08669; EC 3.4.21.108]
* 100946237: cytochrome c [K08738]
* 100951508: cytochrome c [K08738]
* 100952744: cytochrome c [K08738]
* 100961637: cytochrome c [K08738]
* LATS1 (100955018): serine\/threonine-protein kinase LATS1 isoform X1 [K08791; EC 2.7.11.1]
* LATS2 (100960498): serine\/threonine-protein kinase LATS2 [K08791; EC 2.7.11.1]
* EIF2AK3 (100945512): eukaryotic translation initiation factor 2-alpha kinase 3 isoform X1 [K08860; EC 2.7.11.1]
* ELF1 (100956173): E74-like factor 1/2/4 [K09428]
* ELF2 (100964512): E74-like factor 1/2/4 [K09428]
* ELF4 (100967012): E74-like factor 1/2/4 [K09428]
* TRAF4 (100948546): TNF receptor-associated factor 4 [K09848]
* TP63 (100953564): tumor protein p63 [K10149]
* BIRC6 (100966561): baculoviral IAP repeat-containing protein 6 [K10586; EC 2.3.2.23]
* SAV1 (100940724): scaffold protein salvador [K16686]
* DNM1L (100952626): dynamin-1-like protein [K17065; EC 3.6.5.5]
* DUSP10 (100941455): dual specificity protein phosphatase 10 [K20216; EC 3.1.3.16, 3.1.3.48]
* PARP1 (100956597): poly [ADP-ribose] polymerase 1 isoform X2 [K24070; EC 2.4.2.30]

Name of this pathway: Apoptosis - fly - Otolemur garnettii (small-eared galago)
KEGG pathway oga04214
Class: Cellular Processes > Cell growth and death
